Glycine biosynthesis in Pseudomonas deceptionensis

Class: Amino-acid biosynthesis. Proteins placed by automatic annotation (unreviewed entries).

Sub-pathway: glycine from L-serine
Step 1 of 1: glycine hydroxymethyltransferase (EC 2.1.2.1). Genes: glyA (SAMN04489800_2520, A0A0J6G7Y1), glyA (SAMN04489800_1198, A0A0J6GAJ8), glyA (SAMN04489800_1520, A0A0J6GAV9)
  (6R)-5,10-methylene-5,6,7,8-tetrahydrofolate + glycine + H2O = (6S)-5,6,7,8-tetrahydrofolate + L-serine [RHEA:15481]
